Isopentenyl diphosphate biosynthesis via DXP pathway in Vagococcus salmoninarum

Class: Isoprenoid biosynthesis. Proteins placed by automatic annotation (unreviewed entries).

Sub-pathway: isopentenyl diphosphate from 1-deoxy-D-xylulose 5-phosphate
Step 1 of 6: 1-deoxy-D-xylulose-5-phosphate reductoisomerase (EC 1.1.1.267). Genes: dxr (CBF35_13315, A0A429ZEN5)
  2-C-methyl-D-erythritol 4-phosphate + NADP(+) = 1-deoxy-D-xylulose 5-phosphate + NADPH + H(+) [RHEA:13717]
Step 2 of 6: 2-C-methyl-D-erythritol 4-phosphate cytidylyltransferase (EC 2.7.7.60). Genes: ispD (CBF35_06610, A0A429ZQU9)
  2-C-methyl-D-erythritol 4-phosphate + CTP + H(+) = 4-CDP-2-C-methyl-D-erythritol + diphosphate [RHEA:13429]
Step 3 of 6: 4-(cytidine 5'-diphospho)-2-C-methyl-D-erythritol kinase (EC 2.7.1.148). Genes: ispE (CBF35_06370, A0A429ZS94)
  4-CDP-2-C-methyl-D-erythritol + ATP = 4-CDP-2-C-methyl-D-erythritol 2-phosphate + ADP + H(+) [RHEA:18437]
Step 4 of 6: 2-C-methyl-D-erythritol 2,4-cyclodiphosphate synthase (EC 4.6.1.12). Genes: ispF (CBF35_06615, A0A429ZQV4)
  4-CDP-2-C-methyl-D-erythritol 2-phosphate = 2-C-methyl-D-erythritol 2,4-cyclic diphosphate + CMP [RHEA:23864]
